One subsystem of KBase model GCF_000026065.1, a genome-scale metabolic model of Latilactobacillus sakei subsp. sakei 23K: 9 reactions and 8 genes.
The model file names no subsystems; reactions are grouped by the subsystem or pathway that their identifiers have in BiGG, VMH, KEGG or MetaCyc, so a group may be only a fragment of its pathway.

1. ATP:D-tagatose-6-phosphate 1-phosphotransferase, EC 2.7.1.11, 2.7.1.144, 2.7.1.56
   ATP + D-Tagatose 6-phosphate ⇌ ADP + H+ + D-Tagatose 1,6-biphosphate  (cytosol)
   Genes: LCA_RS05235 or LCA_RS05160

2. UDPglucose 4-epimerase, EC 5.1.3.2
   UDP-glucose ⇌ UDP-galactose  (cytosol)
   Genes: LCA_RS06345 and LCA_RS03865

3. UTP:alpha-D-galactose-1-phosphate uridylyltransferase, EC 2.7.7.10
   UTP + D-Galactose 1-phosphate ⇌ PPi + UDP-galactose  (cytosol)
   Genes: LCA_RS03870

4. a-galactosidase (stachyose), EC 3.2.1.22
   H2O + Stachyose → Galactose + Melitose  (cytosol)
   Genes: LCA_RS09000

5. melibiose galactohydrolase, EC 3.2.1.22
   H2O + Melibiose ⇌ D-Glucose + Galactose  (cytosol)
   Genes: LCA_RS09000

6. ATP:D-galactose 1-phosphotransferase, EC 2.7.1.6
   ATP + Galactose ⇌ ADP + H+ + D-Galactose 1-phosphate  (cytosol)
   Genes: LCA_RS03860

7. Raffinose galactohydrolase, EC 3.2.1.22
   H2O + Melitose → Sucrose + Galactose  (cytosol)
   Genes: LCA_RS09000

8. Raffinose fructohydrolase, EC 3.2.1.26
   H2O + Melitose → D-Fructose + Melibiose  (cytosol)
   Genes: LCA_RS08990

9. rxn03838, EC 3.2.1.22
   H2O + Manninotriose → Galactose + Melibiose  (cytosol)
   Genes: LCA_RS09000

Subsystem: Galactose metabolism